A KEGG organism pathway
Organism: Alligator sinensis (Chinese alligator) (Eukaryotes > Animals > Reptiles > Crocodylia)
Derived from the reference map by orthology, which does not show that the pathway is active here.

Reactions:
Riboflavin => FMN. ATP + Riboflavin <=> ADP + FMN (R00549, EC 2.7.1.26). Catalysed by riboflavin kinase: RFK (102382894).
FMN => FAD. ATP + FMN <=> Diphosphate + FAD (R00161, EC 2.7.7.2). Catalysed by FAD synthetase: FLAD1 (102369668).
FMN => Riboflavin. FMN + H2O <=> Riboflavin + Orthophosphate (R00548, EC 3.1.3.2). Catalysed by tartrate-resistant acid phosphatase type 5: ACP5 (102381977); low molecular weight phosphotyrosine protein phosphatase: ACP1 (102371396); lysosomal acid phosphatase: ACP2 (102372922).
Riboflavin => Reduced riboflavin. Reduced riboflavin + NADP+ <=> Riboflavin + NADPH + H+ (R05707, EC 1.5.1.30). Catalysed by biliverdin reductase / flavin reductase: BLVRB (102387963).
FAD => FMN. FAD + H2O <=> AMP + FMN (R00160, EC 3.6.1.9). Catalysed by ectonucleotide pyrophosphatase/phosphodiesterase family member 1/3: ENPP3 (102380437), ENPP1 (102380920).
FAD => FADH2. FAD + NADPH + H+ <=> FADH2 + NADP+ (R09520, EC 1.5.1.30). Catalysed by biliverdin reductase / flavin reductase: BLVRB.

Name of this pathway: Riboflavin metabolism - Alligator sinensis (Chinese alligator)
KEGG pathway asn00740
Class: Metabolism > Metabolism of cofactors and vitamins
